S-adenosyl-L-methionine biosynthesis in Erythrobacter longus

Class: Amino-acid biosynthesis. Proteins placed by automatic annotation (unreviewed entries).

Sub-pathway: S-adenosyl-L-methionine from L-methionine
Step 1 of 1: methionine adenosyltransferase (EC 2.5.1.6). Genes: metK (EH31_11815, A0A074MW45)
  L-methionine + ATP + H2O = S-adenosyl-L-methionine + phosphate + diphosphate [RHEA:21080]
